Subunit: STAB2
Organism: Homo sapiens

Predicted complexes listed under this subunit:
STAB2, AGMAT [hu.MAP2, hu.MAP3]